Clusters of the STRING functional association network
Organism: Brachypodium distachyon
Each line gives the genes, then the name.

LOC100821890, LOC100822140, A0A2K2D9T1, I1IHH1_BRADI, I1IYV3_BRADI -> Mixed, incl. Arbuscular mycorrhizal association, and NAC domain-containing protein SOG1-like
A0A0Q3EH21, LOC100832388, A0A0Q3H117, SWN6, A0A0Q3KIE4, LOC100841969, A0A0Q3L8Q5, LOC112271434, A0A2K2DI75, I1GS66_BRADI, I1GS68_BRADI, I1GZG1_BRADI, I1HNQ8_BRADI, I1HUR5_BRADI, I1HUY6_BRADI, I1HVT7_BRADI, I1IRH6_BRADI, I1J0D1_BRADI -> Mixed, incl. Allene oxide cyclase/Dirigent protein, and Protein of unknown function DUF1635
A0A2K2DI75, I1GS68_BRADI, I1GZG1_BRADI, I1HUR5_BRADI, I1IRH6_BRADI, I1J0D1_BRADI -> Mixed, incl. AIR12, DOMON domain, and Plant non-specific lipid-transfer protein/Par allergen
A0A0Q3GCJ8, LOC100829899, A0A0Q3GXG1, LOC100837773, I1I1N6_BRADI, I1I4L8_BRADI -> tyrosine-tRNA ligase activity
A0A0Q3EH21, SWN6, LOC100841969, A0A0Q3L8Q5, LOC112271434, I1GS66_BRADI, I1HNQ8_BRADI, I1HVT7_BRADI -> Mixed, incl. Protein of unknown function DUF1635, and Protein of unknown function DUF3511
A0A0Q3FA07, LOC104582612, LOC112271110, LOC100846186, LOC100830802, A0A0Q3I7K6, LOC100841591, LOC104583143, A0A0Q3MRQ5, LOC100833621, LOC100840938, A0A2K2DUJ7, I1GWP9_BRADI, I1GYZ8_BRADI, I1H4P4_BRADI, I1H5X6_BRADI, I1H6F3_BRADI, I1H9I1_BRADI, I1HEV7_BRADI, I1HFJ5_BRADI, I1HG46_BRADI, I1HMJ4_BRADI, I1HN11_BRADI, I1HU00_BRADI, I1HXL9_BRADI, I1HZG1_BRADI, I1I2Y2_BRADI, I1I323_BRADI, I1IMC2_BRADI, I1IPV2_BRADI, I1J1K1_BRADI -> Mostly uncharacterized, incl. Asymmetric cell division, and GAGA binding protein-like family
LOC100830802, A0A0Q3I7K6, LOC100841591, LOC100833621, LOC100840938, A0A2K2DUJ7, I1GWP9_BRADI, I1GYZ8_BRADI, I1H4P4_BRADI, I1H6F3_BRADI, I1H9I1_BRADI, I1HEV7_BRADI, I1HFJ5_BRADI, I1HG46_BRADI, I1HMJ4_BRADI, I1HN11_BRADI, I1HZG1_BRADI, I1I2Y2_BRADI, I1I323_BRADI, I1IPV2_BRADI, I1J1K1_BRADI -> Mostly uncharacterized, incl. Asymmetric cell division, and FR47-like protein
LOC100830802, A0A0Q3I7K6, LOC100841591, LOC100833621, LOC100840938, I1GWP9_BRADI, I1H6F3_BRADI, I1HEV7_BRADI, I1HFJ5_BRADI, I1HG46_BRADI, I1HMJ4_BRADI, I1HN11_BRADI, I1HZG1_BRADI, I1I2Y2_BRADI, I1IPV2_BRADI -> Mixed, incl. Asymmetric cell division, and Negative cofactor 2 complex
A0A0Q3I7K6, LOC100841591, I1H6F3_BRADI, I1HEV7_BRADI, I1HMJ4_BRADI -> Mixed, incl. Endosulphine, and Pathogenesis-related protein Bet v 1 family
LOC100830802, LOC100833621, I1GWP9_BRADI, I1HFJ5_BRADI, I1HG46_BRADI, I1HN11_BRADI, I1IPV2_BRADI -> Mixed, incl. Asymmetric cell division, and Negative cofactor 2 complex
A0A2K2DUJ7, I1H4P4_BRADI, I1H9I1_BRADI, I1I323_BRADI, I1J1K1_BRADI -> Mixed, incl. FR47-like protein, and GAGA binding protein-like family
LOC104582612, LOC100846186, LOC104583143, A0A0Q3MRQ5, I1H5X6_BRADI, I1HXL9_BRADI, I1IMC2_BRADI -> Mixed, incl. DNA-binding domain, and Protein MIZU-KUSSEI 1-like, plant
LOC100842870, A0A0Q3P2H2, LOC100824970, I1HHA7_BRADI, I1I5P0_BRADI -> Mixed, incl. Uncharacterized GPI-anchored protein At1g61900-lke, and Uncharacterized membrane protein At3g27390-like
A0A0Q3I2V1, A0A0Q3PCY9, LOC100833184, A0A2K2D234, SWN2 -> Mixed, incl. L-gulonolactone oxidase activity, and Early nodulin-like protein domain
LOC100840667, A0A0Q3M263, I1GLT5_BRADI, I1H1T0_BRADI, I1IC92_BRADI -> Mixed, incl. Protein MIZU-KUSSEI 1-like, plant, and Allene oxide cyclase/Dirigent protein
A0A0Q3FD86, I1GSJ9_BRADI, I1GYJ8_BRADI, I1GZH7_BRADI, I1I245_BRADI -> Mixed, incl. Basal part of cell, and Uncharacterized membrane protein At1g16860-like
LOC100839403, A0A2K2D085, I1GPT6_BRADI, I1H549_BRADI, I1ICS5_BRADI -> Protein DMP, and Small auxin-up RNA
A0A0Q3EEI8, A0A0Q3EEW9, A0A0Q3EH29, A0A0Q3FCJ4, A0A0Q3GDB5, LOC100825875, LOC100834320, A0A0Q3J9F2, LOC100823590, A0A0Q3JUY0, LOC100821295, LOC100823112, A0A0Q3NUQ2, A0A0Q3S2Q5, LOC100823127, A0A2K2CHQ1, A0A2K2CIU7, A0A2K2CLI2, LOC100842657, LOC100828382, A0A2K2DNJ5, A0A2K2DV71, I1GLR5_BRADI, I1GMW8_BRADI, I1GR52_BRADI, I1GS69_BRADI, I1GVH0_BRADI, I1GW25_BRADI, I1GWQ0_BRADI, I1GX08_BRADI, I1GY30_BRADI, I1H1I5_BRADI, I1H223_BRADI, I1H255_BRADI, I1H374_BRADI, I1H5Q6_BRADI, I1H917_BRADI, I1H9B6_BRADI, I1HD10_BRADI, I1HDB4_BRADI, I1HHW6_BRADI, I1HJT1_BRADI, I1HMC2_BRADI, I1HRK5_BRADI, I1HTN6_BRADI, I1I885_BRADI, I1I9Y9_BRADI, I1ICP4_BRADI, I1ID38_BRADI, I1IT49_BRADI, I1IU79_BRADI, I1IUD9_BRADI -> Mostly uncharacterized, incl. Ovate protein family, and BURP domain-containing protein
A0A0Q3EEI8, A0A0Q3FCJ4, A0A0Q3GDB5, LOC100825875, LOC100834320, A0A0Q3J9F2, LOC100823590, A0A0Q3JUY0, LOC100821295, LOC100823112, A0A0Q3NUQ2, A0A0Q3S2Q5, LOC100823127, A0A2K2CHQ1, A0A2K2CLI2, LOC100828382, A0A2K2DNJ5, I1GLR5_BRADI, I1GR52_BRADI, I1GS69_BRADI, I1GW25_BRADI, I1GWQ0_BRADI, I1GX08_BRADI, I1GY30_BRADI, I1H255_BRADI, I1H5Q6_BRADI, I1H917_BRADI, I1HD10_BRADI, I1HDB4_BRADI, I1HHW6_BRADI, I1HMC2_BRADI, I1HRK5_BRADI, I1HTN6_BRADI, I1ICP4_BRADI, I1ID38_BRADI, I1IT49_BRADI, I1IUD9_BRADI -> Mostly uncharacterized, incl. Ovate protein family, and Protein MIZU-KUSSEI 1-like, plant
A0A0Q3EEI8, A0A0Q3FCJ4, A0A0Q3GDB5, LOC100825875, LOC100834320, A0A0Q3J9F2, LOC100821295, LOC100823112, A0A2K2CHQ1, A0A2K2DNJ5, I1GLR5_BRADI, I1GR52_BRADI, I1GW25_BRADI, I1GWQ0_BRADI, I1GX08_BRADI, I1GY30_BRADI, I1H255_BRADI, I1H917_BRADI, I1HDB4_BRADI, I1HHW6_BRADI, I1HMC2_BRADI, I1HTN6_BRADI, I1ICP4_BRADI, I1ID38_BRADI, I1IT49_BRADI -> Mostly uncharacterized, incl. Protein MIZU-KUSSEI 1-like, plant, and DNA-binding domain
A0A0Q3FCJ4, LOC100834320, A0A2K2DNJ5, I1GWQ0_BRADI, I1GX08_BRADI, I1H255_BRADI, I1HHW6_BRADI, I1HTN6_BRADI, I1ID38_BRADI, I1IT49_BRADI -> Mixed, incl. DNA-binding domain, and Negative cofactor 2 complex
LOC100834320, A0A2K2DNJ5, I1GX08_BRADI, I1HTN6_BRADI, I1ID38_BRADI -> Mixed, incl. Negative cofactor 2 complex, and FCS-Like Zinc finger 1/2/3
A0A0Q3FCJ4, I1GWQ0_BRADI, I1H255_BRADI, I1HHW6_BRADI, I1IT49_BRADI -> Mixed, incl. DNA-binding domain, and Small auxin-up RNA
A0A0Q3GDB5, LOC100825875, LOC100821295, LOC100823112, I1GLR5_BRADI, I1GR52_BRADI, I1GW25_BRADI, I1GY30_BRADI, I1HDB4_BRADI, I1HMC2_BRADI -> Mixed, incl. Protein of unknown function DUF1635, and Fasciclin domain
A0A0Q3GDB5, LOC100825875, LOC100821295, I1GY30_BRADI, I1HMC2_BRADI -> Mixed, incl. Protein of unknown function DUF1635, and Fasciclin domain
I1GUE3_BRADI, I1HLV4_BRADI, I1IF24_BRADI, I1ILA4_BRADI, I1J2G9_BRADI -> Asparagine-tRNA ligase, and glutamyl-tRNA(Gln) amidotransferase complex
A0A0Q3NUQ2, A0A0Q3S2Q5, LOC100823127, LOC100828382, I1H5Q6_BRADI -> Mixed, incl. Protein LAX PANICLE 2-like, and Jacalin-like lectin domain
A0A0Q3EEW9, A0A0Q3EH29, A0A2K2CIU7, LOC100842657, A0A2K2DV71, I1GVH0_BRADI, I1H1I5_BRADI, I1H223_BRADI, I1H374_BRADI, I1H9B6_BRADI, I1HJT1_BRADI, I1I885_BRADI, I1I9Y9_BRADI, I1IU79_BRADI -> Mixed, incl. BURP domain-containing protein, and S-locus-specific glycoprotein/EP1
A0A0Q3EEW9, A0A2K2CIU7, LOC100842657, I1GVH0_BRADI, I1H223_BRADI, I1I885_BRADI -> Mixed, incl. S-locus-specific glycoprotein/EP1, and BURP domain-containing protein
A0A0Q3EH29, I1H1I5_BRADI, I1H374_BRADI, I1HJT1_BRADI, I1I9Y9_BRADI, I1IU79_BRADI -> Mixed, incl. Exine, and Plant non-specific lipid-transfer protein/Par allergen
LOC100830994, LOC106866601, A0A2K2CLG7, I1H8T8_BRADI, I1IUV9_BRADI -> Mixed, incl. Fasciclin domain, and Protein BRANCHLESS TRICHOME-like
SWN1, I1HD08_BRADI, I1HZK6_BRADI, I1IEI9_BRADI, I1IQQ7_BRADI -> Mixed, incl. Regulation of secondary cell wall biogenesis, and Protein of unknown function (DUF1677)
LOC100835560, LOC100829454, A0A2K2DH52, I1HRX7_BRADI, I1IF13_BRADI, I1ITG5_BRADI -> Mixed, incl. Isopentenyl phosphate kinase activity, and EF hand
LOC100821586, LOC112269400, LOC100834974, I1HYD1_BRADI, I1J1B6_BRADI -> Meristem initiation, and Response to ozone
LOC100824232, LOC100828591, LOC100841828, LOC100845289, LOC100837979, I1GTT3_BRADI, I1H2J5_BRADI, I1HI32_BRADI, I1HNT5_BRADI, I1HPP8_BRADI, I1HTH7_BRADI, I1HV30_BRADI, I1HVA6_BRADI, I1HWB0_BRADI, I1I6G2_BRADI, I1I7I5_BRADI, I1IHG6_BRADI, I1ISZ0_BRADI, I1ISZ1_BRADI, I1IWE7_BRADI, I1J2K5_BRADI -> Phospholipid/glycerol acyltransferase, and Alditol phosphate metabolic process
LOC100824232, LOC100828591, LOC100841828, LOC100845289, LOC100837979, I1GTT3_BRADI, I1HNT5_BRADI, I1HPP8_BRADI, I1HTH7_BRADI, I1HVA6_BRADI, I1HWB0_BRADI, I1I6G2_BRADI, I1I7I5_BRADI, I1IHG6_BRADI, I1IWE7_BRADI, I1J2K5_BRADI -> glycerol-3-phosphate 2-O-acyltransferase activity, and Alditol phosphate metabolic process
LOC100828790, A0A0Q3HWR5, A0A0Q3MWQ5, A0A2K2CWE5, A0A2K2DUN7, I1GRI4_BRADI, I1GTN4_BRADI, I1H1Q1_BRADI, I1H692_BRADI, I1H713_BRADI, I1HFW7_BRADI, I1HFX3_BRADI, I1HG71_BRADI, I1HPZ4_BRADI, I1HRM7_BRADI, I1HXE1_BRADI, I1I6L6_BRADI, I1IHK4_BRADI, I1ILU6_BRADI -> CTP synthase activity, and Ovarian tumor domain proteases
LOC100824232, LOC100841828, I1GTT3_BRADI, I1HPP8_BRADI, I1HTH7_BRADI, I1HVA6_BRADI, I1HWB0_BRADI, I1I6G2_BRADI, I1IHG6_BRADI, I1IWE7_BRADI, I1J2K5_BRADI -> glycerol-3-phosphate 2-O-acyltransferase activity, and Alditol phosphate metabolic process
I1GTT3_BRADI, I1HPP8_BRADI, I1HTH7_BRADI, I1I6G2_BRADI, I1IWE7_BRADI, I1J2K5_BRADI -> Alditol phosphate metabolic process, and glycerol-3-phosphate 2-O-acyltransferase activity
A0A0Q3HWR5, A0A0Q3MWQ5, I1GTN4_BRADI, I1H692_BRADI, I1H713_BRADI, I1HFW7_BRADI, I1HFX3_BRADI, I1HPZ4_BRADI, I1HRM7_BRADI, I1ILU6_BRADI -> CTP synthase activity, and Sigma factor activity
